Organism: Tessaracoccus flavus. Proteins placed by automatic annotation (unreviewed entries).

Member: D-alanine--D-alanine ligase (EC 6.3.2.4). Genes: ddl (RPIT_07130, A0A1Q2CEY6), ddl (RPIT_13550, A0A1Q2CHW0)
  2 D-alanine + ATP = D-alanyl-D-alanine + ADP + phosphate + H(+) [RHEA:11224]
Member: UDP-N-acetylmuramate dehydrogenase (EC 1.3.1.98). Genes: murB (RPIT_02815, A0A1Q2CCP9)
  UDP-N-acetyl-alpha-D-muramate + NADP(+) = UDP-N-acetyl-3-O-(1-carboxyvinyl)-alpha-D-glucosamine + NADPH + H(+) [RHEA:12248]
Member: glutamate racemase (EC 5.1.1.3). Genes: murI (RPIT_09505, A0A1Q2CFU7)
  L-glutamate = D-glutamate [RHEA:12813]
Member: UDP-N-acetylmuramoyl-L-alanine--D-glutamate ligase (EC 6.3.2.9). Genes: murD (RPIT_04020, A0A1Q2CD80)
  UDP-N-acetyl-alpha-D-muramoyl-L-alanine + D-glutamate + ATP = UDP-N-acetyl-alpha-D-muramoyl-L-alanyl-D-glutamate + ADP + phosphate + H(+) [RHEA:16429]
Member: UDP-N-acetylmuramate--L-alanine ligase (EC 6.3.2.8). Genes: murC (RPIT_04035, A0A1Q2CDA5)
  UDP-N-acetyl-alpha-D-muramate + L-alanine + ATP = UDP-N-acetyl-alpha-D-muramoyl-L-alanine + ADP + phosphate + H(+) [RHEA:23372]
Member: UDP-N-acetylmuramoyl-L-alanyl-D-glutamate--2,6-diaminopimelate ligase (EC 6.3.2.13). Genes: murE (RPIT_04005, A0A1Q2CIP5)
  UDP-N-acetyl-alpha-D-muramoyl-L-alanyl-D-glutamate + meso-2,6-diaminopimelate + ATP = UDP-N-acetyl-alpha-D-muramoyl-L-alanyl-gamma-D-glutamyl-meso-2,6-diaminopimelate + ADP + phosphate + H(+) [RHEA:23676]
Member: UDP-N-acetylmuramoyl-tripeptide--D-alanyl-D-alanine ligase (EC 6.3.2.10). Genes: murF (RPIT_04010, A0A1Q2CDC5)
  D-alanyl-D-alanine + UDP-N-acetyl-alpha-D-muramoyl-L-alanyl-gamma-D-glutamyl-meso-2,6-diaminopimelate + ATP = UDP-N-acetyl-alpha-D-muramoyl-L-alanyl-gamma-D-glutamyl-meso-2,6-diaminopimeloyl-D-alanyl-D-alanine + ADP + phosphate + H(+) [RHEA:28374]
Member: phospho-N-acetylmuramoyl-pentapeptide-transferase (EC 2.7.8.13). Genes: mraY (RPIT_04015, A0A1Q2CDA8)
  UDP-N-acetyl-alpha-D-muramoyl-L-alanyl-gamma-D-glutamyl-meso-2,6-diaminopimeloyl-D-alanyl-D-alanine + di-trans,octa-cis-undecaprenyl phosphate = di-trans,octa-cis-undecaprenyl diphospho-N-acetyl-alpha-D-muramoyl-L-alanyl-D-glutamyl-meso-2,6-diaminopimeloyl-D-alanyl-D-alanine + UMP [RHEA:28386]
Member: undecaprenyldiphospho-muramoylpentapeptide beta-N-acetylglucosaminyltransferase (EC 2.4.1.227). Genes: murG (RPIT_04030, A0A1Q2CD82)
  di-trans,octa-cis-undecaprenyl diphospho-N-acetyl-alpha-D-muramoyl-L-alanyl-D-glutamyl-meso-2,6-diaminopimeloyl-D-alanyl-D-alanine + UDP-N-acetyl-alpha-D-glucosamine = di-trans,octa-cis-undecaprenyl diphospho-[N-acetyl-alpha-D-glucosaminyl-(1->4)]-N-acetyl-alpha-D-muramoyl-L-alanyl-D-glutamyl-meso-2,6-diaminopimeloyl-D-alanyl-D-alanine + UDP + H(+) [RHEA:31227]
Other members. Genes: RPIT_01170 (A0A1Q2CBX1), RPIT_04800 (A0A1Q2CIT7)

Pathway: peptidoglycan biosynthesis (cell wall biogenesis) in Tessaracoccus flavus.
